Pathway: Pyruvate metabolism - Prevotella melaninogenica
KEGG pathway pmz00620
Organism: Prevotella melaninogenica (Prokaryotes > Bacteria > Bacteroidota > Prevotella)
Projected from a reference pathway through KEGG orthologs, so not all of it need apply to this organism.
Class: Metabolism > Carbohydrate metabolism

## Pyruvate oxidation, pyruvate => acetyl-CoA (module M00307, complete in this genome)
1) Pyruvate + Thiamin diphosphate => 2-(alpha-Hydroxyethyl)thiamine diphosphate. Reaction R00014. No gene is listed for this step.
2) 2-(alpha-Hydroxyethyl)thiamine diphosphate + Enzyme N6-(lipoyl)lysine => [Dihydrolipoyllysine-residue acetyltransferase] S-acetyldihydrolipoyllysine + Thiamin diphosphate. Reaction R03270. No gene is listed for this step.
3) [Dihydrolipoyllysine-residue acetyltransferase] S-acetyldihydrolipoyllysine <=> Acetyl-CoA + Enzyme N6-(dihydrolipoyl)lysine. Reaction R02569. No gene is listed for this step.
  Alternative to steps 1-3: Pyruvate => Acetyl-CoA. Pyruvate + CoA + NAD+ <=> Acetyl-CoA + CO2 + NADH + H+ (R00209, EC 1.2.1.104). Catalysed by dihydrolipoyl dehydrogenase: lpdA (HMPREF0659_A6708). Alternatively: 2 Reduced ferredoxin + Acetyl-CoA + CO2 + 2 H+ <=> 2 Oxidized ferredoxin + Pyruvate + CoA (R01196, EC 1.2.7.1, 1.2.7.11). Catalysed by 2-oxoglutarate/2-oxoacid ferredoxin oxidoreductase subunit alpha: HMPREF0659_A5966, HMPREF0659_A6381; 2-oxoglutarate/2-oxoacid ferredoxin oxidoreductase subunit beta: HMPREF0659_A5965, HMPREF0659_A6380; pyruvate-ferredoxin/flavodoxin oxidoreductase: nifJ (HMPREF0659_A5561). Alternatively: Pyruvate + CoA + Oxidized flavodoxin <=> Acetyl-CoA + CO2 + Reduced flavodoxin (R10866, EC 1.2.8.1). Catalysed by pyruvate-ferredoxin/flavodoxin oxidoreductase: nifJ.
4) Enzyme N6-(dihydrolipoyl)lysine <=> Enzyme N6-(lipoyl)lysine. Enzyme N6-(dihydrolipoyl)lysine + NAD+ <=> Enzyme N6-(lipoyl)lysine + NADH + H+ (R07618, EC 1.8.1.4). Catalysed by dihydrolipoyl dehydrogenase: lpdA.

## Phosphate acetyltransferase-acetate kinase pathway, acetyl-CoA => acetate (module M00579, complete in this genome)
1) Acetyl-CoA <=> Acetyl phosphate. Acetyl-CoA + Orthophosphate <=> CoA + Acetyl phosphate (R00230, EC 2.3.1.8). Catalysed by phosphate acetyltransferase: pta (HMPREF0659_A6214).
2) Acetyl phosphate <=> Acetate. ATP + Acetate <=> ADP + Acetyl phosphate (R00315, EC 2.7.2.1). Catalysed by acetate kinase: ackA (HMPREF0659_A6215).

## CAM (Crassulacean acid metabolism), light (module M00169, complete in this genome)
1) (S)-Malate <=> Pyruvate + CO2. (S)-Malate + NADP+ <=> Pyruvate + CO2 + NADPH + H+ (R00216, EC 1.1.1.40). Catalysed by malate dehydrogenase (oxaloacetate-decarboxylating)(NADP+): HMPREF0659_A6863.
2) Pyruvate <=> Phosphoenolpyruvate. ATP + Pyruvate + Orthophosphate <=> AMP + Phosphoenolpyruvate + Diphosphate (R00206, EC 2.7.9.1). Catalysed by pyruvate, orthophosphate dikinase: ppdK (HMPREF0659_A5567).

## Further reactions
  Oxaloacetate <=> (S)-Malate. (S)-Malate + NAD+ <=> Oxaloacetate + NADH + H+ (R00342, EC 1.1.1.37). Catalysed by malate dehydrogenase: HMPREF0659_A5283.
  Phosphoenolpyruvate => Pyruvate. ATP + Pyruvate <=> ADP + Phosphoenolpyruvate (R00200, EC 2.7.1.40). Catalysed by pyruvate kinase: pyk (HMPREF0659_A6470).
  Acetyl-CoA + Formate <=> Pyruvate. Acetyl-CoA + Formate <=> CoA + Pyruvate (R00212, EC 2.3.1.54). Catalysed by formate C-acetyltransferase: pflB (HMPREF0659_A7109).
  Acetate <=> Acetyl adenylate. ATP + Acetate <=> Diphosphate + Acetyl adenylate (R00316, EC 6.2.1.1). Catalysed by acetyl-CoA synthetase: HMPREF0659_A6199.
  Acetyl adenylate <=> Acetyl-CoA. Acetyl adenylate + CoA <=> AMP + Acetyl-CoA (R00236, EC 6.2.1.1). Catalysed by acetyl-CoA synthetase: HMPREF0659_A6199.
  Pyruvate => Oxaloacetate. ATP + Pyruvate + HCO3- <=> ADP + Orthophosphate + Oxaloacetate (R00344, EC 6.4.1.1). Catalysed by pyruvate carboxylase subunit B: HMPREF0659_A6986.
  (R)-Lactate <=> Pyruvate. (R)-Lactate + NAD+ <=> Pyruvate + NADH + H+ (R00704, EC 1.1.1.28). Catalysed by D-lactate dehydrogenase: pdxB (HMPREF0659_A5803).
  Oxaloacetate <=> Phosphoenolpyruvate. ATP + Oxaloacetate <=> ADP + Phosphoenolpyruvate + CO2 (R00341, EC 4.1.1.49). Catalysed by phosphoenolpyruvate carboxykinase (ATP): pckA (HMPREF0659_A6371).
  Phosphoenolpyruvate => Pyruvate. Nucleoside triphosphate + Pyruvate <=> NDP + Phosphoenolpyruvate (R02320, EC 2.7.1.40). Catalysed by pyruvate kinase: pyk.
  (S)-Malate <=> Fumarate. (S)-Malate <=> Fumarate + H2O (R01082, EC 4.2.1.2). Catalysed by fumarate hydratase, class I: HMPREF0659_A6519.
  (S)-Malate => (S)-Lactate. (S)-Malate <=> (S)-Lactate + CO2 (R11074, EC 4.1.1.101). Catalysed by malolactic enzyme: HMPREF0659_A5560.
  (R)-S-Lactoylglutathione => (R)-Lactate. (R)-S-Lactoylglutathione + H2O <=> Glutathione + (R)-Lactate (R01736, EC 3.1.2.6). Catalysed by hydroxyacylglutathione hydrolase: HMPREF0659_A6841.

## Modules complete in this genome
  Phosphate acetyltransferase-acetate kinase pathway, acetyl-CoA => acetate (M00579)
  Pyruvate oxidation, pyruvate => acetyl-CoA (M00307)
  CAM (Crassulacean acid metabolism), light (M00169)
